A KEGG organism pathway
Organism: Atta cephalotes (leaf cutting ant) (Eukaryotes > Animals > Insects > Hymenoptera)
Projected from a reference pathway through KEGG orthologs, so not all of it need apply to this organism.

[Genes]
- Abca3 (105617792): ATP-binding cassette sub-family A member 1 [K05643]
- 105624419: ATP-binding cassette sub-family A member 2-like [K05643]
- ldd (105627144): uncharacterized protein LOC105627144 [K05647]
- 105627870: ABC transporter A family member 1-like [K05648]
- 105618288: ATP-binding cassette sub-family B member 8, mitochondrial [K05655]
- 105624661: ATP-binding cassette sub-family B member 10, mitochondrial [K05657]
- Mdr49 (105627156): multidrug resistance protein homolog 49-like [K05658; EC 7.6.2.2]
- Hmt-1 (105627426): ATP-binding cassette sub-family B member 6, mitochondrial [K05661]
- ABCB7 (105624040): ATP-binding cassette sub-family B member 7, mitochondrial [K05662]
- MRP (105623280): multidrug resistance-associated protein 1 [K05665; EC 7.6.2.3]
- Cftr (105622053): multidrug resistance-associated protein 4 [K05673]
- 105621669: probable multidrug resistance-associated protein lethal(2)03659 [K05673]
- 105621670: LOW QUALITY PROTEIN: probable multidrug resistance-associated protein lethal(2)03659 [K05673]
- 105621671: probable multidrug resistance-associated protein lethal(2)03659 [K05673]
- 105621677: multidrug resistance-associated protein 4-like [K05673]
- 105621632: multidrug resistance-associated protein 4-like [K05673]
- 105617211: probable multidrug resistance-associated protein lethal(2)03659 [K05673]
- 105621631: multidrug resistance-associated protein 4-like [K05673]
- 105621675: probable multidrug resistance-associated protein lethal(2)03659 [K05673]
- 105623923: LOW QUALITY PROTEIN: multidrug resistance-associated protein 5-like [K05668]
- 105621584: multidrug resistance-associated protein 7 [K05674]
- Sur (105618424): ATP-binding cassette sub-family C member Sur [K05033]
- ABCD (105622606): ATP-binding cassette sub-family D member 1 [K05676; EC 7.6.2.4]
- Pmp70 (105622108): ATP-binding cassette sub-family D member 3 [K05677; EC 7.6.2.4]
- Atet (105626033): ATP-binding cassette sub-family G member 4 [K05679]
- 105626840: ATP-binding cassette sub-family G member 4-like [K05679]
- 105626034: ATP-binding cassette sub-family G member 1 [K05679]
- 105626177: ATP-binding cassette sub-family G member 1-like [K05679]
- 105626722: ATP-binding cassette sub-family G member 1 [K05679]
- 105627515: ATP-binding cassette sub-family G member 1 [K05679]
- 105626839: LOW QUALITY PROTEIN: ATP-binding cassette sub-family G member 1-like [K05680]
- 105626838: ATP-binding cassette sub-family G member 1-like [K05680]
- 105627825: ATP-binding cassette sub-family G member 4-like [K05680]
- 105627902: ATP-binding cassette sub-family G member 4-like [K05680]
- 105626721: ATP-binding cassette sub-family G member 4 [K05680]
- E23 (105623381): LOW QUALITY PROTEIN: ABC transporter G family member 9 [K05681]
- 105624453: ATP-binding cassette sub-family G member 5 [K05683]
- 105624452: ATP-binding cassette sub-family G member 5 [K05684]

Name of this pathway: ABC transporters - Atta cephalotes (leaf cutting ant)
KEGG pathway acep02010
Class: Environmental Information Processing > Membrane transport
